Pathway: Oxidative phosphorylation - Levilactobacillus acidifarinae DSM 19394
KEGG pathway lacd00190
Organism: Levilactobacillus acidifarinae DSM 19394
Genes are placed on KEGG's reference pathway by orthology. The organism may not use every step.
Only part of this genome's gene assignments is listed here.
Class: Metabolism > Energy metabolism

[Genes]
atpE (JCM15949_18590): F-type H+-transporting ATPase subunit c [K02110]
atpA (JCM15949_18560): F-type H+/Na+-transporting ATPase subunit alpha [K02111; EC 7.1.2.2, 7.2.2.1]

[Modules complete in this genome]
F-type ATPase, prokaryotes and chloroplasts (M00157)
